7-cyano-7-deazaguanine biosynthesis in Bremerella alba

Class: Purine metabolism. Proteins placed by automatic annotation (unreviewed entries).

Member: 6-carboxytetrahydropterin synthase (EC 4.1.2.50). Genes: queD (HOV93_33770, A0A7V8V7A1), HOV93_25310 (A0A7V9A7U4), HOV93_38340 (A0A7V9A8P9)
  7,8-dihydroneopterin 3'-triphosphate + H2O = 6-carboxy-5,6,7,8-tetrahydropterin + triphosphate + acetaldehyde + 2 H(+) [RHEA:27966]
Member: 7-carboxy-7-deazaguanine synthase (EC 4.3.99.3). Genes: queE_1 (HOV93_34850, A0A7V8V7H1)
  6-carboxy-5,6,7,8-tetrahydropterin + H(+) = 7-carboxy-7-carbaguanine + NH4(+) [RHEA:27974]
Member: 7-cyano-7-deazaguanine synthase (EC 6.3.4.20). Genes: queC (HOV93_18920, A0A7V9A790)
  7-carboxy-7-carbaguanine + NH4(+) + 2 ATP = 7-cyano-7-carbaguanine + 2 AMP + 2 diphosphate + 2 H(+) [RHEA:27982]
